Organism: Lentzea xinjiangensis. Proteins placed by automatic annotation (unreviewed entries).

Member: diacylglycerol O-acyltransferase (EC 2.3.1.20). Genes: SAMN05216188_109266 (A0A1H9MV80), SAMN05216188_111209 (A0A1H9PBD9), SAMN05216188_113184 (A0A1H9QU16), SAMN05216188_11924 (A0A1H9TRA2)
  an acyl-CoA + a 1,2-diacyl-sn-glycerol = a triacyl-sn-glycerol + CoA [RHEA:10868]

Pathway: triacylglycerol biosynthesis (glycerolipid metabolism) in Lentzea xinjiangensis.
